EMBL GEMs Paenibacillus beijingensis DSM 24997: Membrane Lipid Metabolism
Organism: Paenibacillus beijingensis DSM 24997
44 reactions and 19 genes.
The model file names no subsystems; reactions are grouped by the subsystem or pathway that their identifiers have in BiGG, VMH, KEGG or MetaCyc, so a group may be only a fragment of its pathway.

- Butanoyl-CoA + Flavin adenine dinucleotide oxidized <-> Crotonoyl-CoA + Flavin adenine dinucleotide reduced in the cytosol. Acyl-CoA dehydrogenase (butanoyl-CoA) (EC 1.3.99.3), encoded by WP_045672367.1 or WP_052702723.1.
- (S)-3-Hydroxybutanoyl-CoA <-> Crotonoyl-CoA + H2O in the cytosol. 3-hydroxyacyl-CoA dehydratase (3-hydroxybutanoyl-CoA) (EC 4.2.1.55), encoded by WP_045670956.1 or WP_045671399.1.
- Flavin adenine dinucleotide oxidized + Hexanoyl-CoA (n-C6:0CoA) <-> Flavin adenine dinucleotide reduced + Trans-Hex-2-enoyl-CoA in the cytosol. Acyl-CoA dehydrogenase (hexanoyl-CoA) (EC 1.3.99.3), encoded by WP_045672367.1 or WP_052702723.1.
- (S)-3-Hydroxyhexanoyl-CoA <-> H2O + Trans-Hex-2-enoyl-CoA in the cytosol. 3-hydroxyacyl-CoA dehydratase (3-hydroxyhexanoyl-CoA) (EC 4.2.1.74), encoded by WP_045670956.1 or WP_045671399.1.
- Flavin adenine dinucleotide oxidized + Octanoyl-CoA (n-C8:0CoA) <-> Flavin adenine dinucleotide reduced + Trans-Oct-2-enoyl-CoA in the cytosol. Acyl-CoA dehydrogenase (octanoyl-CoA) (EC 1.3.99.3), encoded by WP_052702723.1.
- (S)-3-Hydroxyoctanoyl-CoA <-> H2O + Trans-Oct-2-enoyl-CoA in the cytosol. 3-hydroxyacyl-CoA dehydratase (3-hydroxyoctanoyl-CoA) (EC 4.2.1.74), encoded by WP_045670956.1 or WP_045671399.1.
- Decanoyl-CoA (n-C10:0CoA) + Flavin adenine dinucleotide oxidized <-> Trans-Dec-2-enoyl-CoA + Flavin adenine dinucleotide reduced in the cytosol. Acyl-CoA dehydrogenase (decanoyl-CoA) (EC 1.3.99.3), encoded by WP_052702723.1.
- (S)-3-Hydroxydecanoyl-CoA <-> Trans-Dec-2-enoyl-CoA + H2O in the cytosol. 3-hydroxyacyl-CoA dehydratase (3-hydroxydecanoyl-CoA) (EC 4.2.1.74), encoded by WP_045670956.1 or WP_045671399.1.
- Dodecanoyl-CoA (n-C12:0CoA) + Flavin adenine dinucleotide oxidized -> Trans-Dodec-2-enoyl-CoA + Flavin adenine dinucleotide reduced in the cytosol. Acyl-CoA dehydrogenase (dodecanoyl-CoA) (EC 1.3.99.3), encoded by WP_052702723.1.
- (S)-3-Hydroxydodecanoyl-CoA <-> Trans-Dodec-2-enoyl-CoA + H2O in the cytosol. 3-hydroxyacyl-CoA dehydratase (3-hydroxydodecanoyl-CoA) (EC 4.2.1.74), encoded by WP_045670956.1 or WP_045671399.1.
- Flavin adenine dinucleotide oxidized + Tetradecanoyl-CoA (n-C14:0CoA) <-> Flavin adenine dinucleotide reduced + Trans-Tetradec-2-enoyl-CoA in the cytosol. Acyl-CoA dehydrogenase (tetradecanoyl-CoA) (EC 1.3.99.3), encoded by WP_052702723.1.
- Tetradecenoyl-CoA (n-C14:1CoA) <-> Trans-Tetradec-2-enoyl-CoA in the cytosol. 3-cis-2-trans-enoyl-CoA isomerase (EC 5.3.3.8), encoded by WP_045671399.1 or WP_045672143.1.
- (S)-3-Hydroxytetradecanoyl-CoA <-> H2O + Trans-Tetradec-2-enoyl-CoA in the cytosol. 3-hydroxyacyl-CoA dehydratase (3-hydroxytetradecanoyl-CoA) (EC 4.2.1.74), encoded by WP_045670956.1 or WP_045671399.1.
- Flavin adenine dinucleotide oxidized + Stearoyl-CoA (n-C18:0CoA) <-> Flavin adenine dinucleotide reduced + Trans-Octadec-2-enoyl-CoA in the cytosol. Acyl-CoA dehydrogenase (octadecanoyl-CoA), encoded by WP_052702723.1.
- Octadecenoyl-CoA (n-C18:1CoA) <-> Trans-Octadec-2-enoyl-CoA in the cytosol. 3-cis-2-trans-enoyl-CoA isomerase (EC 5.3.3.8), encoded by WP_045671399.1 or WP_045672143.1.
- (S)-3-Hydroxyoctadecanoyl-CoA <-> H2O + Trans-Octadec-2-enoyl-CoA in the cytosol. 3-hydroxyacyl-CoA dehydratase (3-hydroxyoctadecanoyl-CoA) (EC 4.2.1.134), encoded by WP_045671399.1.
- Hexadecenoyl-CoA (n-C16:1CoA) <-> Trans-Hexadec-2-enoyl-CoA in the cytosol. 3-cis-2-trans-enoyl-CoA isomerase (EC 5.3.3.8), encoded by WP_045671399.1 or WP_045672143.1.
- Flavin adenine dinucleotide oxidized + Palmitoyl-CoA (n-C16:0CoA) <-> Flavin adenine dinucleotide reduced + Trans-Hexadec-2-enoyl-CoA in the cytosol. Acyl-CoA dehydrogenase (hexadecanoyl-CoA) (EC 1.3.99.3), encoded by WP_052702723.1.
- (S)-3-Hydroxyhexadecanoyl-CoA <-> H2O + Trans-Hexadec-2-enoyl-CoA in the cytosol. 3-hydroxyacyl-CoA dehydratase (3-hydroxyhexadecanoyl-CoA) (EC 4.2.1.74), encoded by WP_045670956.1 or WP_045671399.1.
- Acetyl-CoA + Tetradecanoyl-CoA (n-C14:0CoA) <-> 3-Oxohexadecanoyl-CoA + Coenzyme A in the cytosol. Acetyl-CoA C-acyltransferase (tetradecanoyl-CoA) (r) (EC 2.3.1.9), no gene assigned.
- 3-Oxohexadecanoyl-CoA + H+ + Nicotinamide adenine dinucleotide - reduced <-> (S)-3-Hydroxyhexadecanoyl-CoA + Nicotinamide adenine dinucleotide in the cytosol. 3-hydroxyacyl-CoA dehydrogenase (3-oxohexadecanoyl-CoA) (EC 1.1.1.35), encoded by WP_045672553.1.
- (S)-3-Hydroxyhexadecanoyl-CoA + Nicotinamide adenine dinucleotide -> 3-Oxohexadecanoyl-CoA + H+ + Nicotinamide adenine dinucleotide - reduced in the cytosol. 3-hydroxyacyl-CoA dehydrogenase (3-oxohexadecanoyl-CoA) (EC 1.1.1.35), encoded by WP_045672143.1.
- 3-Oxooctadecanoyl-CoA + Coenzyme A <-> Acetyl-CoA + Palmitoyl-CoA (n-C16:0CoA) in the cytosol. Acetyl-CoA acyltransferase (hexadecanoyl-CoA), (r), no gene assigned.
- Acetyl-CoA + ATP + Bicarbonate -> ADP + H+ + Malonyl-CoA + Phosphate in the cytosol. Acetyl-CoA carboxylase (EC 6.4.1.2), encoded by WP_045671419.1 and WP_045672561.1 and WP_045672684.1 and WP_045672685.1 and WP_082083837.1.
- Acyl carrier protein + Malonyl-CoA <-> Coenzyme A + Malonyl-[acyl-carrier protein] in the cytosol. Malonyl-CoA-ACP transacylase (EC 2.3.1.86), no gene assigned.
- Acetyl-ACP + H+ + Malonyl-[acyl-carrier protein] -> Acyl carrier protein + Acetoacetyl-ACP + CO2 in the cytosol. Beta-ketoacyl-ACP synthase (EC 2.3.1.86), encoded by WP_045668790.1 or WP_045671952.1 or WP_045671956.1 or (WP_045671956.1 and WP_045672746.1).
- Acyl carrier protein + Acetyl-CoA <-> Acetyl-ACP + Coenzyme A in the cytosol. Acetyl-CoA ACP transacylase (EC 2.3.1.86), encoded by WP_045671952.1 or WP_045671956.1 or WP_045672746.1 or (WP_045671955.1 and WP_045672746.1).
- Acetyl-CoA + H+ + Malonyl-[acyl-carrier protein] -> Acetoacetyl-ACP + CO2 + Coenzyme A in the cytosol. Beta-ketoacyl-ACP synthase (2) (EC 2.3.1.180), encoded by WP_045671952.1 or WP_045671956.1 or WP_045672746.1 or (WP_045671956.1 and WP_045672746.1).
- Dodecanoyl-ACP (n-C12:0ACP) + 2 H+ + Malonyl-[acyl-carrier protein] + Nicotinamide adenine dinucleotide phosphate - reduced -> (R)-3-Hydroxytetradecanoyl-[acyl-carrier protein] + Acyl carrier protein + CO2 + Nicotinamide adenine dinucleotide phosphate in the cytosol. 3-hydroxy-myristoyl-ACP synthesis, encoded by (WP_045668790.1 and WP_082083867.1) or (WP_045671336.1 and WP_045671956.1 and WP_045672746.1) or (WP_045671954.1 and WP_045671956.1 and WP_045672746.1).
- H+ + Malonyl-[acyl-carrier protein] -> Acetyl-ACP + CO2 in the cytosol. Malonyl-ACP decarboxylase (EC 4.1.1.87), encoded by WP_045671952.1 or WP_045671956.1.
- Acetoacetyl-CoA + H+ + Nicotinamide adenine dinucleotide - reduced <-> (S)-3-Hydroxybutanoyl-CoA + Nicotinamide adenine dinucleotide in the cytosol. 3-hydroxyacyl-CoA dehydrogenase (acetoacetyl-CoA) (EC 1.1.1.35), encoded by WP_045672553.1.
- (S)-3-Hydroxybutanoyl-CoA + Nicotinamide adenine dinucleotide -> Acetoacetyl-CoA + H+ + Nicotinamide adenine dinucleotide - reduced in the cytosol. 3-hydroxyacyl-CoA dehydrogenase (acetoacetyl-CoA) (EC 1.1.1.35), encoded by WP_045672143.1.
- 3-Oxohexanoyl-CoA + H+ + Nicotinamide adenine dinucleotide - reduced <-> (S)-3-Hydroxyhexanoyl-CoA + Nicotinamide adenine dinucleotide in the cytosol. 3-hydroxyacyl-CoA dehydrogenase (3-oxohexanoyl-CoA) (EC 1.1.1.35), encoded by WP_045672553.1.
- (S)-3-Hydroxyhexanoyl-CoA + Nicotinamide adenine dinucleotide -> 3-Oxohexanoyl-CoA + H+ + Nicotinamide adenine dinucleotide - reduced in the cytosol. 3-hydroxyacyl-CoA dehydrogenase (3-oxohexanoyl-CoA) (EC 1.1.1.35), encoded by WP_045672143.1.
- 3-Oxooctanoyl-CoA + H+ + Nicotinamide adenine dinucleotide - reduced <-> (S)-3-Hydroxyoctanoyl-CoA + Nicotinamide adenine dinucleotide in the cytosol. 3-hydroxyacyl-CoA dehydrogenase (3-oxooctanoyl-CoA) (EC 1.1.1.35), encoded by WP_045672553.1.
- (S)-3-Hydroxyoctanoyl-CoA + Nicotinamide adenine dinucleotide -> 3-Oxooctanoyl-CoA + H+ + Nicotinamide adenine dinucleotide - reduced in the cytosol. 3-hydroxyacyl-CoA dehydrogenase (3-oxooctanoyl-CoA) (EC 1.1.1.35), encoded by WP_045672143.1.
- 3-Oxodecanoyl-CoA + H+ + Nicotinamide adenine dinucleotide - reduced <-> (S)-3-Hydroxydecanoyl-CoA + Nicotinamide adenine dinucleotide in the cytosol. 3-hydroxyacyl-CoA dehydrogenase (3-oxodecanoyl-CoA) (EC 1.1.1.35), encoded by WP_045672553.1.
- (S)-3-Hydroxydecanoyl-CoA + Nicotinamide adenine dinucleotide -> 3-Oxodecanoyl-CoA + H+ + Nicotinamide adenine dinucleotide - reduced in the cytosol. 3-hydroxyacyl-CoA dehydrogenase (3-oxodecanoyl-CoA) (EC 1.1.1.35), encoded by WP_045672143.1.
- 3-Oxododecanoyl-CoA + H+ + Nicotinamide adenine dinucleotide - reduced <-> (S)-3-Hydroxydodecanoyl-CoA + Nicotinamide adenine dinucleotide in the cytosol. 3-hydroxyacyl-CoA dehydrogenase (3-oxododecanoyl-CoA) (EC 1.1.1.35), encoded by WP_045672553.1.
- (S)-3-Hydroxydodecanoyl-CoA + Nicotinamide adenine dinucleotide -> 3-Oxododecanoyl-CoA + H+ + Nicotinamide adenine dinucleotide - reduced in the cytosol. 3-hydroxyacyl-CoA dehydrogenase (3-oxododecanoyl-CoA) (EC 1.1.1.35), encoded by WP_045672143.1.
- 3-Oxotetradecanoyl-CoA + H+ + Nicotinamide adenine dinucleotide - reduced <-> (S)-3-Hydroxytetradecanoyl-CoA + Nicotinamide adenine dinucleotide in the cytosol. 3-hydroxyacyl-CoA dehydrogenase (3-oxotetradecanoyl-CoA) (EC 1.1.1.35), encoded by WP_045672553.1.
- (S)-3-Hydroxytetradecanoyl-CoA + Nicotinamide adenine dinucleotide -> 3-Oxotetradecanoyl-CoA + H+ + Nicotinamide adenine dinucleotide - reduced in the cytosol. 3-hydroxyacyl-CoA dehydrogenase (3-oxotetradecanoyl-CoA) (EC 1.1.1.35), encoded by WP_045672143.1.
- 3-Oxooctadecanoyl-CoA + H+ + Nicotinamide adenine dinucleotide - reduced <-> (S)-3-Hydroxyoctadecanoyl-CoA + Nicotinamide adenine dinucleotide in the cytosol. 3-hydroxyacyl-CoA dehydrogenase (3-oxooctadecanoyl-CoA), peroxisomal (EC 1.1.1.35), encoded by WP_045672553.1.
- (S)-3-Hydroxyoctadecanoyl-CoA + Nicotinamide adenine dinucleotide -> 3-Oxooctadecanoyl-CoA + H+ + Nicotinamide adenine dinucleotide - reduced in the cytosol. 3-hydroxyacyl-CoA dehydrogenase (3-oxooctadecanoyl-CoA) (EC 1.1.1.35), encoded by WP_045672143.1.

Genes: WP_045671419.1, WP_045672561.1, WP_045672684.1, WP_045672685.1, WP_082083837.1, WP_045672367.1, WP_052702723.1, WP_045671952.1, WP_045671956.1, WP_045672746.1, WP_045671955.1, WP_045671399.1, WP_045672143.1, WP_045670956.1, WP_045672553.1, WP_045668790.1, WP_082083867.1, WP_045671336.1, WP_045671954.1